Butanoate metabolism in unclassified Dialister (metagenomic species pangenome msp_0926)
Subsystem of Gut microbiome atlas model msp_0926, a genome-scale metabolic model of unclassified Dialister (metagenomic species pangenome msp_0926). It holds 6 reactions.
The model file names no subsystems; reactions are grouped by the subsystem or pathway that their identifiers have in BiGG, VMH, KEGG or MetaCyc, so a group may be only a fragment of its pathway.

reaction | equation | compartment | EC | gene rule | PMID
4-Hydroxybutanoate:NAD+ oxidoreductase | NADH + H+ + 4-Oxobutanoate => NAD + 4-Hydroxybutanoate | cytosol | 1.1.1.61 | - | -
acetyl-CoA: 4-hydroxybutanoate CoA transferase | Acetyl-CoA + 4-Hydroxybutanoate <=> Acetate + 4-Hydroxybutyryl-CoA | cytosol | 2.8.3.- | - | -
4-hydroxybutyryl-CoA dehydratase | 4-Hydroxybutyryl-CoA <=> H2O + 3-Butenoyl-CoA | cytosol | 4.2.1.120 | - | -
Vinylacetyl-CoA delta3-delta2-isomerase | 3-Butenoyl-CoA <=> Crotonyl-CoA | cytosol | 5.3.3.3 | - | -
(S,S)-Butane-2,3-diol:NAD+ oxidoreductase | NADH + H+ + ACTN => NAD + (S,S)-2,3-Butanediol | cytosol | 1.1.1.76 | - | -
3-Butyn-1-al:NAD+ oxidoreductase | H2O + NAD + 3-Butyn-1-al => NADH + 2 H+ + 3-Butynoate | cytosol | 1.2.1.3 | - | -